EMBL GEMs Massiliomicrobiota timonensis An13: Glycerophospholipid metabolism
Organism: Massiliomicrobiota timonensis An13
54 reactions and 12 genes.
The model file names no subsystems; reactions are grouped by the subsystem or pathway that their identifiers have in BiGG, VMH, KEGG or MetaCyc, so a group may be only a fragment of its pathway.

1. 2-acyl-glycerophospho-ethanolamine acyltransferase (n-C14:1) (2AGPEAT141)
   2-Acyl-sn-glycero-3-phosphoethanolamine (n-C14:1) + ATP + Tetradecenoate (n-C14:1) → AMP + Phosphatidylethanolamine (ditetradec-7-enoyl, n-C14:1) + Diphosphate  (cytosol)

2. Diacylglycerol kinase (n-C14:1) (DAGK141)
   1,2-Diacyl-sn-glycerol (ditetradec-7-enoyl, n-C14:1) + ATP → ADP + H+ + 1,2-ditetradec-7-enoyl-sn-glycerol 3-phosphate  (cytosol)
   Genes: WP_087358230.1

3. Diacylglycerol kinase (n-C16:1) (DAGK161)
   1,2-Diacyl-sn-glycerol (dihexadec-9-enoyl, n-C16:1) + ATP → ADP + H+ + 1,2-dihexadec-9-enoyl-sn-glycerol 3-phosphate  (cytosol)
   Genes: WP_087358230.1

4. CDP-diacylglycerol synthetase (n-C16:1) (DASYN161), EC 2.7.7.41
   CTP + H+ + 1,2-dihexadec-9-enoyl-sn-glycerol 3-phosphate → CDP-1,2-dihexadec-9-enoylglycerol + Diphosphate  (cytosol)
   Genes: WP_087357384.1

5. Phosphatidylglycerol synthase (n-C16:1) (PGSA161), EC 2.7.8.5
   CDP-1,2-dihexadec-9-enoylglycerol + Glycerol 3-phosphate → CMP + H+ + Phosphatidylglycerophosphate (dihexadec-9-enoyl, n-C16:1)  (cytosol)
   Genes: WP_087357929.1 or WP_087358333.1

6. Phosphatidylglycerol phosphate phosphatase (n-C16:1) (PGPP161), EC 3.1.3.27
   H2O + Phosphatidylglycerophosphate (dihexadec-9-enoyl, n-C16:1) → Phosphatidylglycerol (dihexadec-9-enoyl, n-C16:1) + Phosphate  (cytosol)

7. Diacylglycerol kinase (n-C18:1) (DAGK181)
   1,2-Diacyl-sn-glycerol (dioctadec-11-enoyl, n-C18:1) + ATP → ADP + H+ + 1,2-dioctadec-11-enoyl-sn-glycerol 3-phosphate  (cytosol)
   Genes: WP_087358230.1

8. CDP-diacylglycerol synthetase (n-C18:1) (DASYN181), EC 2.7.7.41
   CTP + H+ + 1,2-dioctadec-11-enoyl-sn-glycerol 3-phosphate → CDP-1,2-dioctadec-11-enoylglycerol + Diphosphate  (cytosol)
   Genes: WP_087357384.1

9. Phosphatidylserine syntase (n-C18:1) (PSSA181), EC 2.7.8.8
   CDP-1,2-dioctadec-11-enoylglycerol + L-Serine → CMP + H+ + Phosphatidylserine (dioctadec-11-enoyl, n-C18:1)  (cytosol)
   Genes: WP_087360432.1

10. Phosphatidylserine decarboxylase (n-C18:1) (PSD181), EC 4.1.1.65
   H+ + Phosphatidylserine (dioctadec-11-enoyl, n-C18:1) → CO2 + Phosphatidylethanolamine (dioctadec-11-enoyl, n-C18:1)  (cytosol)
   Genes: WP_087360435.1

11. Lysophospholipase L2 (2-acylglycerophosphoethanolamine, n-C16:0) (LPLIPAL2E160), EC 3.1.1.5
   2-Acyl-sn-glycero-3-phosphoethanolamine (n-C16:0) + H2O → Sn-Glycero-3-phosphoethanolamine + H+ + Hexadecanoate (n-C16:0)  (cytosol)
   Genes: WP_087358078.1

12. Glycerophosphodiester phosphodiesterase (Glycerophosphoethanolamine) (GPDDA2), EC 3.1.4.46
   Sn-Glycero-3-phosphoethanolamine + H2O → Ethanolamine + Glycerol 3-phosphate + H+  (cytosol)
   Genes: WP_087357624.1 or WP_087358408.1

13. Glycerol-3-phosphate acyltransferase (C12:0) (G3PAT120), EC 2.3.1.15
   Dodecanoyl-ACP (n-C12:0ACP) + Glycerol 3-phosphate → 1-dodecanoyl-sn-glycerol 3-phosphate + Acyl carrier protein  (cytosol)
   Genes: WP_087358882.1

14. 1-tetradecanoyl-sn-glycerol 3-phosphate O-acyltransferase (n-C12:0) (AGPAT120), EC 2.3.1.51
   1-dodecanoyl-sn-glycerol 3-phosphate + Dodecanoyl-ACP (n-C12:0ACP) → Acyl carrier protein + 1,2-didodecanoyl-sn-glycerol 3-phosphate  (cytosol)
   Genes: WP_087357218.1

15. CDP-diacylglycerol synthetase (n-C12:0) (DASYN120), EC 2.7.7.41
   CTP + H+ + 1,2-didodecanoyl-sn-glycerol 3-phosphate → CDP-1,2-didodecanoylglycerol + Diphosphate  (cytosol)
   Genes: WP_087357384.1

16. Phosphatidylserine syntase (n-C12:0) (PSSA120), EC 2.7.8.8
   CDP-1,2-didodecanoylglycerol + L-Serine → CMP + H+ + Phosphatidylserine (didodecanoyl, n-C12:0)  (cytosol)
   Genes: WP_087360432.1

17. Phosphatidylserine decarboxylase (n-C12:0) (PSD120), EC 4.1.1.65
   H+ + Phosphatidylserine (didodecanoyl, n-C12:0) → CO2 + Phosphatidylethanolamine (didodecanoyl, n-C12:0)  (cytosol)
   Genes: WP_087360435.1

18. Glycerol-3-phosphate acyltransferase (C14:0) (G3PAT140), EC 2.3.1.15
   Glycerol 3-phosphate + Myristoyl-ACP (n-C14:0ACP) → 1-tetradecanoyl-sn-glycerol 3-phosphate + Acyl carrier protein  (cytosol)
   Genes: WP_087358882.1

19. 1-tetradecanoyl-sn-glycerol 3-phosphate O-acyltransferase (n-C14:0) (AGPAT140), EC 2.3.1.51
   1-tetradecanoyl-sn-glycerol 3-phosphate + Myristoyl-ACP (n-C14:0ACP) → Acyl carrier protein + 1,2-ditetradecanoyl-sn-glycerol 3-phosphate  (cytosol)
   Genes: WP_087357218.1

20. CDP-diacylglycerol synthetase (n-C14:0) (DASYN140), EC 2.7.7.41
   CTP + H+ + 1,2-ditetradecanoyl-sn-glycerol 3-phosphate → CDP-1,2-ditetradecanoylglycerol + Diphosphate  (cytosol)
   Genes: WP_087357384.1

21. Phosphatidylserine syntase (n-C14:0) (PSSA140)
   CDP-1,2-ditetradecanoylglycerol + L-Serine → CMP + H+ + Phosphatidylserine (ditetradecanoyl, n-C14:0)  (cytosol)
   Genes: WP_087360432.1

22. Phosphatidylserine decarboxylase (n-C14:0) (PSD140)
   H+ + Phosphatidylserine (ditetradecanoyl, n-C14:0) → CO2 + Phosphatidylethanolamine (ditetradecanoyl, n-C14:0)  (cytosol)
   Genes: WP_087360435.1

23. Glycerol-3-phosphate acyltransferase (C16:0) (G3PAT160), EC 2.3.1.15
   Glycerol 3-phosphate + Palmitoyl-ACP (n-C16:0ACP) → 1-hexadecanoyl-sn-glycerol 3-phosphate + Acyl carrier protein  (cytosol)
   Genes: WP_087358882.1

24. 1-hexadecanoyl-sn-glycerol 3-phosphate O-acyltransferase (n-C16:0) (AGPAT160), EC 2.3.1.51
   1-hexadecanoyl-sn-glycerol 3-phosphate + Palmitoyl-ACP (n-C16:0ACP) → Acyl carrier protein + 1,2-dihexadecanoyl-sn-glycerol 3-phosphate  (cytosol)
   Genes: WP_087357218.1

25. CDP-diacylglycerol synthetase (n-C16:0) (DASYN160), EC 2.7.7.41
   CTP + H+ + 1,2-dihexadecanoyl-sn-glycerol 3-phosphate → CDP-1,2-dihexadecanoylglycerol + Diphosphate  (cytosol)
   Genes: WP_087357384.1

26. Phosphatidylserine syntase (n-C16:0) (PSSA160), EC 2.7.8.8
   CDP-1,2-dihexadecanoylglycerol + L-Serine → CMP + H+ + Phosphatidylserine (dihexadecanoyl, n-C16:0)  (cytosol)
   Genes: WP_087360432.1

27. Phosphatidylserine decarboxylase (n-C16:0) (PSD160), EC 4.1.1.65
   H+ + Phosphatidylserine (dihexadecanoyl, n-C16:0) → CO2 + Phosphatidylethanolamine (dihexadecanoyl, n-C16:0)  (cytosol)
   Genes: WP_087360435.1

28. Glycerol-3-phosphate acyltransferase (C16:1) (G3PAT161), EC 2.3.1.15
   Glycerol 3-phosphate + Cis-hexadec-9-enoyl-[acyl-carrier protein] (n-C16:1) → 1-hexadec-9-enoyl-sn-glycerol 3-phosphate + Acyl carrier protein  (cytosol)
   Genes: WP_087358882.1

29. 1-hexadec-7-enoyl-sn-glycerol 3-phosphate O-acyltransferase (n-C16:1) (AGPAT161), EC 2.3.1.51
   1-hexadec-9-enoyl-sn-glycerol 3-phosphate + Cis-hexadec-9-enoyl-[acyl-carrier protein] (n-C16:1) → Acyl carrier protein + 1,2-dihexadec-9-enoyl-sn-glycerol 3-phosphate  (cytosol)
   Genes: WP_087357218.1

30. Glycerol-3-phosphate acyltransferase (C18:0) (G3PAT180), EC 2.3.1.15
   Glycerol 3-phosphate + Octadecanoyl-ACP (n-C18:0ACP) → 1-octadecanoyl-sn-glycerol 3-phosphate + Acyl carrier protein  (cytosol)
   Genes: WP_087358882.1

31. 1-octadecanoyl-sn-glycerol 3-phosphate O-acyltransferase (n-C18:0) (AGPAT180), EC 2.3.1.51
   1-octadecanoyl-sn-glycerol 3-phosphate + Octadecanoyl-ACP (n-C18:0ACP) → Acyl carrier protein + 1,2-dioctadecanoyl-sn-glycerol 3-phosphate  (cytosol)
   Genes: WP_087357218.1

32. CDP-diacylglycerol synthetase (n-C18:0) (DASYN180), EC 2.7.7.41
   CTP + H+ + 1,2-dioctadecanoyl-sn-glycerol 3-phosphate → CDP-1,2-dioctadecanoylglycerol + Diphosphate  (cytosol)
   Genes: WP_087357384.1

33. Phosphatidylserine syntase (n-C18:0) (PSSA180), EC 2.7.8.8
   CDP-1,2-dioctadecanoylglycerol + L-Serine → CMP + H+ + Phosphatidylserine (dioctadecanoyl, n-C18:0)  (cytosol)
   Genes: WP_087360432.1

34. Phosphatidylserine decarboxylase (n-C18:0) (PSD180), EC 4.1.1.65
   H+ + Phosphatidylserine (dioctadecanoyl, n-C18:0) → CO2 + Phosphatidylethanolamine (dioctadecanoyl, n-C18:0)  (cytosol)
   Genes: WP_087360435.1

35. Glycerol-3-phosphate acyltransferase (C18:1) (G3PAT181), EC 2.3.1.15
   Glycerol 3-phosphate + Cis-octadec-11-enoyl-[acyl-carrier protein] (n-C18:1) → 1-octadec-11-enoyl-sn-glycerol 3-phosphate + Acyl carrier protein  (cytosol)
   Genes: WP_087358882.1

36. 1-octadec-7-enoyl-sn-glycerol 3-phosphate O-acyltransferase (n-C18:1) (AGPAT181), EC 2.3.1.51
   1-octadec-11-enoyl-sn-glycerol 3-phosphate + Cis-octadec-11-enoyl-[acyl-carrier protein] (n-C18:1) → Acyl carrier protein + 1,2-dioctadec-11-enoyl-sn-glycerol 3-phosphate  (cytosol)
   Genes: WP_087357218.1

37. Glycerol-3-phosphate dehydrogenase (NAD) (G3PD1), EC 1.1.1.94
   Glycerol 3-phosphate + Nicotinamide adenine dinucleotide ⇌ Dihydroxyacetone phosphate + H+ + Nicotinamide adenine dinucleotide - reduced  (cytosol)
   Genes: WP_087357916.1

38. Lysophospholipase L2 (2-acylglycerophosphoethanolamine, n-C18:0) (LPLIPAL2E180), EC 3.1.1.5
   2-Acyl-sn-glycero-3-phosphoethanolamine (n-C18:0) + H2O → Sn-Glycero-3-phosphoethanolamine + H+ + Octadecanoate (n-C18:0)  (cytosol)
   Genes: WP_087358078.1

39. Lysophospholipase L2 (2-acylglycerophosphoglycerol, n-C16:1) (LPLIPAL2G161)
   2-Acyl-sn-glycero-3-phosphoglycerol (n-C16:1) + H2O → Glycerophosphoglycerol + H+ + Hexadecenoate (n-C16:1)  (cytosol)

40. Glycerophosphodiester phosphodiesterase (Glycerophosphoglycerol) (GPDDA4), EC 3.1.4.46
   Glycerophosphoglycerol + H2O → Glycerol + Glycerol 3-phosphate + H+  (cytosol)
   Genes: WP_087357624.1 or WP_087358408.1

41. Phosphatidate phosphatase (periplasmic, n-C14:1) (PAPA141pp)
   H2O + 1,2-ditetradec-7-enoyl-sn-glycerol 3-phosphate → 1,2-Diacyl-sn-glycerol (ditetradec-7-enoyl, n-C14:1) + Phosphate  (periplasm)

42. Phosphatidate phosphatase (periplasmic, n-C16:1) (PAPA161pp)
   H2O + 1,2-dihexadec-9-enoyl-sn-glycerol 3-phosphate → 1,2-Diacyl-sn-glycerol (dihexadec-9-enoyl, n-C16:1) + Phosphate  (periplasm)

43. Phosphatidate phosphatase (periplasmic, n-C18:1) (PAPA181pp)
   H2O + 1,2-dioctadec-11-enoyl-sn-glycerol 3-phosphate → 1,2-Diacyl-sn-glycerol (dioctadec-11-enoyl, n-C18:1) + Phosphate  (periplasm)

44. Phospholipase A1 (phosphatidylethanolamine, n-C14:1) (periplasm) (PLIPA1E141pp)
   H2O + Phosphatidylethanolamine (ditetradec-7-enoyl, n-C14:1) → 2-Acyl-sn-glycero-3-phosphoethanolamine (n-C14:1) + H+ + Tetradecenoate (n-C14:1)  (periplasm)

45. Phospholipase A1 (phosphatidylethanolamine, n-C16:0) (periplasm) (PLIPA1E160pp), EC 3.1.1.32
   H2O + Phosphatidylethanolamine (dihexadecanoyl, n-C16:0) → 2-Acyl-sn-glycero-3-phosphoethanolamine (n-C16:0) + H+ + Hexadecanoate (n-C16:0)  (periplasm)

46. Phospholipase A1 (phosphatidylethanolamine, n-C18:0) (periplasm) (PLIPA1E180pp), EC 3.1.1.32
   H2O + Phosphatidylethanolamine (dioctadecanoyl, n-C18:0) → 2-Acyl-sn-glycero-3-phosphoethanolamine (n-C18:0) + H+ + Octadecanoate (n-C18:0)  (periplasm)

47. Phospholipase A1 (phosphatidylglycerol, n-C16:1) (periplasm) (PLIPA1G161pp)
   H2O + Phosphatidylglycerol (dihexadec-9-enoyl, n-C16:1) → 2-Acyl-sn-glycero-3-phosphoglycerol (n-C16:1) + H+ + Hexadecenoate (n-C16:1)  (periplasm)

48. Phospholipase A2 (phosphatidylethanolamine, n-C12:0) (periplasm) (PLIPA2E120pp)
   H2O + Phosphatidylethanolamine (didodecanoyl, n-C12:0) → 1-Acyl-sn-glycero-3-phosphoethanolamine (n-C12:0) + Dodecanoate (n-C12:0) + H+  (periplasm)

49. Lysophospholipase L1 (2-acylglycerophosphoethanolamine, n-C12:0) (periplasm) (LPLIPAL1E120pp)
   1-Acyl-sn-glycero-3-phosphoethanolamine (n-C12:0) + H2O → Dodecanoate (n-C12:0) + Sn-Glycero-3-phosphoethanolamine + H+  (periplasm)

50. Phospholipase A2 (phosphatidylethanolamine, n-C14:0) (periplasm) (PLIPA2E140pp)
   H2O + Phosphatidylethanolamine (ditetradecanoyl, n-C14:0) → 1-Acyl-sn-glycero-3-phosphoethanolamine (n-C14:0) + H+ + Tetradecanoate (n-C14:0)  (periplasm)

51. Lysophospholipase L1 (2-acylglycerophosphoethanolamine, n-C14:0) (periplasm) (LPLIPAL1E140pp)
   1-Acyl-sn-glycero-3-phosphoethanolamine (n-C14:0) + H2O → Sn-Glycero-3-phosphoethanolamine + H+ + Tetradecanoate (n-C14:0)  (periplasm)

52. Phospholipase A2 (phosphatidylethanolamine, n-C18:1) (periplasm) (PLIPA2E181pp)
   H2O + Phosphatidylethanolamine (dioctadec-11-enoyl, n-C18:1) → 1-Acyl-sn-glycero-3-phosphoethanolamine (n-C18:1) + H+ + Octadecenoate (n-C18:1)  (periplasm)

53. Lysophospholipase L1 (2-acylglycerophosphoethanolamine, n-C18:1) (periplasm) (LPLIPAL1E181pp)
   1-Acyl-sn-glycero-3-phosphoethanolamine (n-C18:1) + H2O → Sn-Glycero-3-phosphoethanolamine + H+ + Octadecenoate (n-C18:1)  (periplasm)

54. Sulfite reductase (SO3R)
   5 H+ + 3 Nicotinamide adenine dinucleotide - reduced + Sulfite → 3 H2O + Hydrogen sulfide + 3 Nicotinamide adenine dinucleotide  (cytosol)